# Protein modification > phosphorylation > TKL protein kinase superfamily > protein kinase (LRR-XII)

Organism: Davidia involucrata
Source: MapMan bin assignment (PLAZA 5.0)

Genes assigned to this bin (24):
- Dinv00111
- Dinv00835
- Dinv03885
- Dinv04798
- Dinv04800
- Dinv11631
- Dinv13019
- Dinv13021
- Dinv14319
- Dinv14320
- Dinv15080
- Dinv16795
- Dinv23271
- Dinv23935
- Dinv27393
- Dinv27399
- Dinv30711
- Dinv35910
- Dinv38230
- Dinv41056
- Dinv41057
- Dinv41068
- Dinv41111
- Dinv41346

Identifier: 18.4.1.12
Parent bin: Protein modification > phosphorylation > TKL protein kinase superfamily
